Methionine Metabolism in Photobacterium ganghwense DSM 22954
Subsystem of EMBL GEMs Photobacterium ganghwense DSM 22954, a genome-scale metabolic model of Photobacterium ganghwense DSM 22954. It holds 19 reactions and 17 genes.
The model file names no subsystems; reactions are grouped by the subsystem or pathway that their identifiers have in BiGG, VMH, KEGG or MetaCyc, so a group may be only a fragment of its pathway.

1. Adenosylhomocysteinase (AHCi), EC 3.3.1.1
   S-Adenosyl-L-homocysteine + H2O <-> Adenosine + L-Homocysteine  (cytosol)

2. Methionine synthase (METS), EC 2.1.1.13
   5-Methyltetrahydrofolate + L-Homocysteine -> H+ + L-Methionine + 5,6,7,8-Tetrahydrofolate  (cytosol)
   Genes: WP_047883519.1 or WP_047887879.1

3. Methionine adenosyltransferase (METAT), EC 2.5.1.6
   ATP + H2O + L-Methionine -> S-Adenosyl-L-methionine + Phosphate + Diphosphate  (cytosol)
   Genes: WP_047887435.1

4. Methionine oxidation (spontaneous) (METOX1s)
   Hydrogen peroxide + L-Methionine -> H2O + L-Methionine Sulfoxide  (cytosol)
   Genes: none (spontaneous)

5. L-methionine-S-oxide reductase (METSOXR1), EC 1.8.4.14
   L-Methionine Sulfoxide + Reduced thioredoxin -> H2O + L-Methionine + Oxidized thioredoxin  (cytosol)
   Genes: WP_047886263.1 or (WP_047883661.1 and WP_047886222.1) or (WP_047883661.1 and WP_047887301.1) or (WP_047885309.1 and WP_047886222.1) or (WP_047885309.1 and WP_047887301.1)

6. Methionine oxidation 2 (spontaneous) (METOX2s)
   Hydrogen peroxide + L-Methionine -> H2O + L-methionine-R-sulfoxide  (cytosol)
   Genes: none (spontaneous)

7. L-methionine-R-sulfoxide reductase (METSOXR2), EC 1.8.4.14
   L-methionine-R-sulfoxide + Reduced thioredoxin -> H2O + L-Methionine + Oxidized thioredoxin  (cytosol)
   Genes: WP_047886263.1 or (WP_047884011.1 and WP_047886222.1) or (WP_047884011.1 and WP_047887301.1)

8. METS (METS_1), EC 2.1.1.13
   5-Methyltetrahydrofolate + L-Homocysteine -> L-Methionine + 5,6,7,8-Tetrahydrofolate  (cytosol)
   Genes: WP_047883519.1 or WP_047887879.1

9. S-adenosylhomocysteine nucleosidase (AHCYSNS), EC 3.2.2.9
   S-Adenosyl-L-homocysteine + H2O -> Adenine + S-Ribosyl-L-homocysteine  (cytosol)
   Genes: WP_047886437.1

10. S-ribosylhomocysteine cleavage enzyme (RHCCE), EC 4.4.1.21
   S-Ribosyl-L-homocysteine -> 4,5-dihydroxy-2,3-pentanedione + L-Homocysteine  (cytosol)
   Genes: WP_047886883.1

11. 4,5-dihydroxy-2,3-pentanedione cyclization (spontaneous) (DHPTDCs)
   4,5-dihydroxy-2,3-pentanedione -> H2O + 4-hydroxy-5-methyl-3(2H)-furanone  (cytosol)
   Genes: none (spontaneous)

12. Homoserine O trans acetylase (HSERTA), EC 2.3.1.31
   Acetyl-CoA + L-Homoserine <-> CoA + O Acetyl L homoserine  (cytosol)

13. O acetylhomoserine  thiol  lyase (AHSERL2), EC 2.5.1.49
   Hydrogen sulfide + O Acetyl L homoserine -> Acetate + H+ + L-Homocysteine  (cytosol)
   Genes: WP_047884296.1

14. Homoserine O-succinyltransferase (HSST), EC 2.3.1.46
   L-Homoserine + Succinyl-CoA -> CoA + O-Succinyl-L-homoserine  (cytosol)
   Genes: WP_047887877.1

15. O-succinylhomoserine lyase (L-cysteine) (SHSL1), EC 2.5.1.48
   L-Cysteine + O-Succinyl-L-homoserine -> L-Cystathionine + H+ + Succinate  (cytosol)
   Genes: WP_047884666.1 or WP_047887174.1

16. Cystathionine g lyase (CYSTGL), EC 4.4.1.1
   L-Cystathionine + H2O -> 2-Oxobutanoate + L-Cysteine + Ammonium  (cytosol)
   Genes: WP_047884666.1

17. Cystathionine b-lyase (CYSTL), EC 4.4.1.8
   L-Cystathionine + H2O -> L-Homocysteine + Ammonium + Pyruvate  (cytosol)
   Genes: WP_047883269.1 or WP_047884781.1

18. O-succinylhomoserine lyase (H2S) (SHSL2r), EC 2.5.1.48
   Hydrogen sulfide + O-Succinyl-L-homoserine -> H+ + L-Homocysteine + Succinate  (cytosol)
   Genes: WP_047884666.1

19. O succinylhomoserine lyase  elimination   reversible (SHSL4r), EC 4.2.99.9
   H2O + O-Succinyl-L-homoserine -> 2-Oxobutanoate + H+ + Ammonium + Succinate  (cytosol)
   Genes: WP_047884666.1